MapMan bin: Clade-specific metabolism > Brassicaceae > glucosinolate degradation > nitrilase
Species: Arabidopsis thaliana
Database: MapMan bin assignment (PLAZA 5.0)
Identifier: 30.1.2.5
Parent bin: Clade-specific metabolism > Brassicaceae > glucosinolate degradation

Genes assigned to this bin (4):
NIT1, NIT2, NIT3, NIT4
